One subsystem of AGORA2 Subdoligranulum variabile DSM 15176, a genome-scale metabolic model of Subdoligranulum variabile DSM 15176, version 2.01: 9 reactions and 38 genes.

reaction | equation | compartment | EC | gene rule | PMID
Alanine Racemase | L-alanine <-> D-alanine | cytosol | 5.1.1.1 | 411471.5.peg.1376 or 411471.5.peg.4429 | -
D-alanine--D-alanine ligase (EC 6.3.2.4) | 2 D-alanine + ATP -> ADP + D-Alanyl-D-alanine + H+ + phosphate | cytosol | 6.3.2.4 | 411471.5.peg.5026 or 411471.5.peg.913 | -
Argininosuccinate Lyase | N(omega)-(L-Arginino)succinate <-> L-arginine + Fumarate | cytosol | 4.3.2.1 | 411471.5.peg.1201 or 411471.5.peg.33 or 411471.5.peg.4274 or 411471.5.peg.5744 | -
Argininosuccinate Synthase | L-aspartate + ATP + L-citrulline -> AMP + N(omega)-(L-Arginino)succinate + H+ + Diphosphate | cytosol | 6.3.4.5 | 411471.5.peg.34 or 411471.5.peg.5743 | -
Asparagine Synthase (Glutamine-Hydrolysing) | L-aspartate + ATP + L-glutamine + H2O -> AMP + L-asparagine + L-glutamate + H+ + Diphosphate | cytosol | 6.3.5.4 | 411471.5.peg.1062 or 411471.5.peg.2 or 411471.5.peg.2247 or 411471.5.peg.2405 or 411471.5.peg.2408 or 411471.5.peg.2915 or 411471.5.peg.2984 or 411471.5.peg.3140 or 411471.5.peg.3143 or 411471.5.peg.4235 or 411471.5.peg.5254 or 411471.5.peg.5766 | -
L-Asparagine Amidohydrolase / Cyanoamino Acid Metabolism / Nitrogen Metabolism Ec:3.5.1.1 Ec:3.5.1.38 | L-asparagine + H2O -> L-aspartate + Ammonium | cytosol | 3.5.1.38 | 411471.5.peg.1453 or 411471.5.peg.4506 | -
asparagine synthetase | L-aspartate + ATP + Ammonium -> AMP + L-asparagine + H+ + Diphosphate | cytosol | 6.3.1.1 | 411471.5.peg.1266 or 411471.5.peg.4339 | -
L-aspartase | L-aspartate -> Fumarate + Ammonium | cytosol | 4.3.1.1 | 411471.5.peg.1284 or 411471.5.peg.3708 or 411471.5.peg.4357 or 411471.5.peg.723 | -
Aspartate Transaminase | 2-Oxoglutarate + L-aspartate <-> L-glutamate + Oxaloacetate | cytosol | 2.6.1.1 | 411471.5.peg.1539 or 411471.5.peg.1775 or 411471.5.peg.322 or 411471.5.peg.4011 or 411471.5.peg.415 or 411471.5.peg.4592 or 411471.5.peg.4855 or 411471.5.peg.5771 | -

Subsystem: Alanine and aspartate metabolism